One subsystem of EMBL GEMs Bartonella ancashensis 20 00, a genome-scale metabolic model of Bartonella ancashensis 20 00: 10 reactions and 9 genes.
The model file names no subsystems; reactions are grouped by the subsystem or pathway that their identifiers have in BiGG, VMH, KEGG or MetaCyc, so a group may be only a fragment of its pathway.

1. Aspartate-semialdehyde dehydrogenase, EC 1.2.1.11
   L-Aspartate 4-semialdehyde + Nicotinamide adenine dinucleotide phosphate + Phosphate <-> 4-Phospho-L-aspartate + H+ + Nicotinamide adenine dinucleotide phosphate - reduced  (cytosol)
   Genes: WP_053943622.1

2. Aspartate kinase, EC 2.7.2.4
   L-Aspartate + ATP <-> 4-Phospho-L-aspartate + ADP  (cytosol)
   Genes: WP_053944532.1

3. L-allo-threonine dehydrogenase, EC 1.1.1.381
   L-Allo-threonine + Nicotinamide adenine dinucleotide phosphate <-> L-2-Amino-3-oxobutanoate + H+ + Nicotinamide adenine dinucleotide phosphate - reduced  (cytosol)

4. Dihydrodipicolinate synthase
   L-Aspartate 4-semialdehyde + Pyruvate -> 2,3-Dihydrodipicolinate + H+ + 2 H2O  (cytosol)
   Genes: WP_053944469.1

5. Dihydrodipicolinate reductase (NADPH), EC 1.3.1.26
   2,3-Dihydrodipicolinate + H+ + Nicotinamide adenine dinucleotide phosphate - reduced -> Nicotinamide adenine dinucleotide phosphate + 2,3,4,5-Tetrahydrodipicolinate  (cytosol)
   Genes: WP_053944060.1

6. Tetrahydrodipicolinate succinylase, EC 2.3.1.117
   H2O + Succinyl-CoA + 2,3,4,5-Tetrahydrodipicolinate -> Coenzyme A + N-Succinyl-2-L-amino-6-oxoheptanedioate  (cytosol)
   Genes: WP_053943922.1

7. Succinyldiaminopimelate transaminase, EC 2.6.1.17
   2-Oxoglutarate + N-Succinyl-LL-2,6-diaminoheptanedioate <-> L-Glutamate + N-Succinyl-2-L-amino-6-oxoheptanedioate  (cytosol)
   Genes: WP_053943947.1

8. Succinyl-diaminopimelate desuccinylase, EC 3.5.1.18
   H2O + N-Succinyl-LL-2,6-diaminoheptanedioate -> LL-2,6-Diaminoheptanedioate + Succinate  (cytosol)
   Genes: WP_053943910.1

9. Diaminopimelate epimerase, EC 5.1.1.7
   LL-2,6-Diaminoheptanedioate <-> Meso-2,6-Diaminoheptanedioate  (cytosol)
   Genes: WP_053943866.1

10. Diaminopimelate decarboxylase, EC 4.1.1.20
   Meso-2,6-Diaminoheptanedioate + H+ -> CO2 + L-Lysine  (cytosol)
   Genes: WP_053943840.1

Genes: WP_053943622.1, WP_053944532.1, WP_053943840.1, WP_053943866.1, WP_053944060.1, WP_053944469.1, WP_053943910.1, WP_053943947.1, WP_053943922.1

Subsystem: Threonine and Lysine Metabolism